ecModel (Yeast-Species-GEMs, ec_Tetrapisispora_phaffii_GEM): Amino sugar and nucleotide sugar metabolism
Organism: Tetrapisispora phaffii
41 reactions and 24 genes.

- ATP + D-galactose → ADP + alpha-D-galactose 1-phosphate + H+ in the cytoplasm. galactokinase (EC 2.7.1.6), encoded by GAL1 [G8BNM0_TETPH].
- alpha-D-galactose 1-phosphate + H+ + UTP + 2.8144e-07 prot_G8BNM1 → diphosphate + UDP-D-galactose in the cytoplasm. galactose-1-phosphate uridylyltransferase (No1), encoded by GAL7 [G8BNM1_TETPH].
- UDP-D-galactose + 9.5129e-07 prot_G8C2G6 → UDP-D-glucose in the cytoplasm. UDPglucose 4-epimerase (reversible) (No1), encoded by GAL10 [G8C2G6_TETPH].
- UDP-D-glucose + 9.5129e-07 prot_G8C2G6 → UDP-D-galactose in the cytoplasm. UDPglucose 4-epimerase (No1), encoded by GAL10 [G8C2G6_TETPH].
- D-glucose 1-phosphate + UDP-D-galactose + 2.8144e-07 prot_G8BNM1 → alpha-D-galactose 1-phosphate + UDP-D-glucose in the cytoplasm. UDPglucose--hexose-1-phosphate uridylyltransferase (reversible) (No1), encoded by GAL7 [G8BNM1_TETPH].
- alpha-D-galactose 1-phosphate + UDP-D-glucose + 2.8144e-07 prot_G8BNM1 → D-glucose 1-phosphate + UDP-D-galactose in the cytoplasm. UDPglucose--hexose-1-phosphate uridylyltransferase (No1), encoded by GAL7 [G8BNM1_TETPH].
- D-glucose 1-phosphate → D-glucose 6-phosphate in the cytoplasm. phosphoglucomutase (reversible) (EC 5.4.2.2), encoded by PGM2 [YMR105C] or PGM1 [G8BW53_TETPH].
- D-glucose 6-phosphate → D-glucose 1-phosphate in the cytoplasm. phosphoglucomutase (EC 5.4.2.2), encoded by PGM2 [YMR105C] or PGM1 [G8BW53_TETPH].
- D-glucose 1-phosphate + H+ + UTP + 6.9444e-06 prot_G8BQR5 → diphosphate + UDP-D-glucose in the cytoplasm. UTP-glucose-1-phosphate uridylyltransferase (No1), encoded by UGP1 [G8BQR5_TETPH].
- diphosphate + UDP-D-glucose + 4.3745e-05 prot_G8BQR5 → D-glucose 1-phosphate + H+ + UTP in the cytoplasm. UTP-glucose-1-phosphate uridylyltransferase (reversible) (No1), encoded by UGP1 [G8BQR5_TETPH].
- H+ + N-acetyl-alpha-D-glucosamine 1-phosphate + UTP → diphosphate + UDP-N-acetyl-alpha-D-glucosamine in the cytoplasm. UDP-N-acetylglucosamine diphosphorylase (EC 2.7.7.23), encoded by QRI1 [G8BQL0_TETPH].
- diphosphate + UDP-N-acetyl-alpha-D-glucosamine → H+ + N-acetyl-alpha-D-glucosamine 1-phosphate + UTP in the cytoplasm. UDP-N-acetylglucosamine diphosphorylase (reversible) (EC 2.7.7.23), encoded by QRI1 [G8BQL0_TETPH].
- N-acetyl-alpha-D-glucosamine 1-phosphate + 9.4482e-05 prot_G8C0T8 → N-acetyl-D-glucosamine 6-phosphate in the cytoplasm. phosphoacetylglucosamine mutase (reversible) (No1), encoded by PCM1 [G8C0T8_TETPH].
- N-acetyl-D-glucosamine 6-phosphate + 9.4482e-05 prot_G8C0T8 → N-acetyl-alpha-D-glucosamine 1-phosphate in the cytoplasm. phosphoacetylglucosamine mutase (No1), encoded by PCM1 [G8C0T8_TETPH].
- CoA + H+ + N-acetyl-D-glucosamine 6-phosphate + 7.3099e-06 prot_G8BS77 → acetyl-CoA + alpha-D-glucosamine 6-phosphate in the cytoplasm. N-acetylglucosamine-6-phosphate synthase (reversible) (No1), encoded by GNA1 [G8BS77_TETPH].
- acetyl-CoA + alpha-D-glucosamine 6-phosphate + 7.3099e-06 prot_G8BS77 → CoA + H+ + N-acetyl-D-glucosamine 6-phosphate in the cytoplasm. N-acetylglucosamine-6-phosphate synthase (No1), encoded by GNA1 [G8BS77_TETPH].
- alpha-D-glucosamine 6-phosphate + 9.4482e-05 prot_G8C0T8 → alpha-D-glucosamine 1-phosphate in the cytoplasm. phosphoglucosamine mutase (reversible) (No1), encoded by PCM1 [G8C0T8_TETPH].
- alpha-D-glucosamine 1-phosphate + 9.4482e-05 prot_G8C0T8 → alpha-D-glucosamine 6-phosphate in the cytoplasm. phosphoglucosamine mutase (No1), encoded by PCM1 [G8C0T8_TETPH].
- UDP-N-acetyl-alpha-D-glucosamine → pmet_r_0272 in the cytoplasm. chitin synthase (arm), encoded by CHS3 [G8C0C2_TETPH] or CHS2 [YBR038W] or CHS1 [G8C1V7_TETPH].
- pmet_r_0272 + 6.8477e-07 prot_G8C0C2 → chitin + H+ + UDP in the cytoplasm. chitin synthase (No1), encoded by CHS3 [G8C0C2_TETPH].
- chitin [cytoplasm] + H2O [cytoplasm] → acetate [cytoplasm] + chitosan [cell envelope] + H+ [cytoplasm]. chitin deacetylase (EC 3.5.1.41), encoded by CDA1 [YLR307W] or CDA2 [G8BZK3_TETPH].
- pmet_r_0272 + 6.8477e-07 prot_G8C1V7 → chitin + H+ + UDP in the cytoplasm. chitin synthase (No2), encoded by CHS1 [G8C1V7_TETPH].
- D-glucose 6-phosphate + 2.7778e-07 prot_G8C046 → D-fructose 6-phosphate in the cytoplasm. glucose-6-phosphate isomerase (No1), encoded by PGI1 [G8C046_TETPH].
- D-fructose 6-phosphate + L-glutamine → alpha-D-glucosamine 6-phosphate + L-glutamate in the cytoplasm. glutamine-fructose-6-phosphate transaminase (EC 2.6.1.16), encoded by GFA1 [G8BW80_TETPH].
- D-fructose 6-phosphate + 4.2735e-07 prot_G8C046 → D-glucose 6-phosphate in the cytoplasm. glucose-6-phosphate isomerase (reversible) (No1), encoded by PGI1 [G8C046_TETPH].
- D-fructose 6-phosphate + 1.9701e-06 prot_G8BZV3 → D-mannose 6-phosphate in the cytoplasm. mannose-6-phosphate isomerase (reversible) (No1), encoded by PMI40 [G8BZV3_TETPH].
- D-mannose 6-phosphate + 1.3889e-05 prot_G8BZV3 → D-fructose 6-phosphate in the cytoplasm. mannose-6-phosphate isomerase (No1), encoded by PMI40 [G8BZV3_TETPH].
- D-mannose 6-phosphate + 2.775e-05 prot_G8BS41 → D-mannose 1-phosphate in the cytoplasm. phosphomannomutase (reversible) (No1), encoded by SEC53 [G8BS41_TETPH].
- D-mannose 1-phosphate + GTP + H+ → diphosphate + GDP-alpha-D-mannose in the cytoplasm. mannose-1-phosphate guanylyltransferase (EC 2.7.7.13), encoded by PSA1 [G8BQG4_TETPH].
- D-mannose 1-phosphate + 6.3131e-05 prot_G8BS41 → D-mannose 6-phosphate in the cytoplasm. phosphomannomutase (No1), encoded by SEC53 [G8BS41_TETPH].
- ATP + D-fructose → pmet_r_0533 in the cytoplasm. hexokinase (D-fructose:ATP) (arm), encoded by YLR446W [G8BPA7_TETPH] or HXK1 [YFR053C] or HXK2 [G8BWD5_TETPH].
- pmet_r_0533 + 4.9781e-06 prot_G8BPA7 → ADP + D-fructose 6-phosphate + H+ in the cytoplasm. hexokinase (D-fructose:ATP) (No1), encoded by YLR446W [G8BPA7_TETPH].
- pmet_r_0533 + 4.9781e-06 prot_G8BWD5 → ADP + D-fructose 6-phosphate + H+ in the cytoplasm. hexokinase (D-fructose:ATP) (No2), encoded by HXK2 [G8BWD5_TETPH].
- ATP + D-glucose → pmet_r_0534 in the cytoplasm. hexokinase (D-glucose:ATP) (arm), encoded by YLR446W [G8BPA7_TETPH] or GLK1 [YCL040W] or HXK1 [YFR053C] or HXK2 [G8BWD5_TETPH].
- 4.9781e-06 prot_G8BPA7 + pmet_r_0534 → ADP + D-glucose 6-phosphate + H+ in the cytoplasm. hexokinase (D-glucose:ATP) (No1), encoded by YLR446W [G8BPA7_TETPH].
- 4.9781e-06 prot_G8BWD5 + pmet_r_0534 → ADP + D-glucose 6-phosphate + H+ in the cytoplasm. hexokinase (D-glucose:ATP) (No2), no gene assigned.
- ATP + D-mannose → pmet_r_0535 in the cytoplasm. hexokinase (D-mannose:ATP) (arm), encoded by YLR446W [G8BPA7_TETPH] or HXK1 [YFR053C] or HXK2 [G8BWD5_TETPH].
- 4.9781e-06 prot_G8BPA7 + pmet_r_0535 → ADP + D-mannose 6-phosphate + H+ in the cytoplasm. hexokinase (D-mannose:ATP) (No1), encoded by YLR446W [G8BPA7_TETPH].
- 4.9781e-06 prot_G8BWD5 + pmet_r_0535 → ADP + D-mannose 6-phosphate + H+ in the cytoplasm. hexokinase (D-mannose:ATP) (No2), encoded by HXK2 [G8BWD5_TETPH].
- alpha-D-ribose 1-phosphate(2-) → ribose-5-phosphate in the cytoplasm. phosphopentomutase (EC 5.4.2.2, 5.4.2.7), encoded by PGM1 [G8BW53_TETPH] or PGM2 [YMR105C] or PRM15 [G8BXA4_TETPH].
- ribose-5-phosphate → alpha-D-ribose 1-phosphate(2-) in the cytoplasm. phosphopentomutase (reversible) (EC 5.4.2.2, 5.4.2.7), encoded by PGM1 [G8BW53_TETPH] or PGM2 [YMR105C] or PRM15 [G8BXA4_TETPH].

Genes: CDA1, CDA2, GAL1, GFA1, PSA1, PGM2, PGM1, PRM15, QRI1, CHS3, CHS2, CHS1, GAL7, PGI1, YLR446W, HXK1, HXK2, GLK1, PMI40, GNA1, PCM1, SEC53, GAL10, UGP1